Organism: Caldimonas brevitalea. Proteins placed by automatic annotation (unreviewed entries).

Sub-pathway: L-homocysteine from S-adenosyl-L-homocysteine
Step 1 of 1: adenosylhomocysteinase (EC 3.13.2.1). Genes: ahcY (AAW51_0940, A0A0G3BJR8)
  S-adenosyl-L-homocysteine + H2O = L-homocysteine + adenosine [RHEA:21708]

Pathway: L-homocysteine biosynthesis (amino-acid biosynthesis) in Caldimonas brevitalea.
